Organism: Cajanus cajan

Inferred computationally, by protein orthology, from the curated rice pathway; names of forms and residue numbers follow that pathway's proteins.

Steps:

Reaction 1: glutamate synthesis (NADH dependent) plastidic
Inputs: NADH + H+ + L-Gln + 2OG
Outputs: NAD+ + 2 L-Glu
Compartment: plastid stroma
Enzyme or catalyst: glutamate synthase (NADH), glutamate synthase (NADH) activity (EC 1.4.1.14)
Where:
  L-Gln = L-glutamine zwitterion
  2OG = 2-oxoglutarate(2-)
  L-Glu = L-glutamate(1-)
  glutamate synthase (NADH) = any of Homologues of glutamate synthase 1 (NADH) (LOC_OS01G48960), Homologues of glutamate synthase 2 (NADH) (LOC_Os05g48200)
  Homologues of glutamate synthase 1 (NADH) (LOC_OS01G48960) = any of C.cajan_08831, C.cajan_04622
  Homologues of glutamate synthase 2 (NADH) (LOC_Os05g48200) = any of C.cajan_08831, C.cajan_04622
Follows, from another pathway: Formation of L-Gln from L-Glu in cytosol

Members (2): C.cajan_04622, C.cajan_08831

These steps make up the pathway: Glutamate biosynthesis IV
Plant Reactome R-CCA-1119535; GO: L-glutamate biosynthetic process (GO:0097054)

Parent pathway: Amino acid biosynthesis